MapMan bin: Phytohormone action > signalling peptides > CRP (cysteine-rich-peptide) category > GASA/GAST-peptide activity
Species: Zostera marina
Database: MapMan bin assignment (PLAZA 5.0)
Identifier: 11.10.2.1
Parent bin: Phytohormone action > signalling peptides > CRP (cysteine-rich-peptide) category
Child terms with annotated genes: Phytohormone action > signalling peptides > CRP (cysteine-rich-peptide) category > GASA/GAST-peptide activity > GASA-precursor polypeptide (6)

Phytohormone action > signalling peptides > CRP (cysteine-rich-peptide) category > GASA/GAST-peptide activity > GASA-precursor polypeptide (6):
- Zosma02g20910
- Zosma03g29100
- Zosma03g29110
- Zosma04g19670
- Zosma06g17150
- Zosma13g00180
